A KEGG organism pathway
Organism: Shewanella alkalitolerans (Prokaryotes > Bacteria > other Gammaproteobacteria > Shewanella)
Derived from the reference map by orthology, which does not show that the pathway is active here.

Reactions
* 1D-myo-Inositol 3-phosphate => myo-Inositol. 1D-myo-Inositol 3-phosphate + H2O <=> myo-Inositol + Orthophosphate (R01187, EC 3.1.3.25). Catalysed by myo-inositol-1(or 4)-monophosphatase: suhB (K0J45_11840).
* Inositol 1-phosphate => myo-Inositol. Inositol 1-phosphate + H2O <=> myo-Inositol + Orthophosphate (R01185, EC 3.1.3.25). Catalysed by myo-inositol-1(or 4)-monophosphatase: suhB.
* 3-Oxopropanoate => Acetyl-CoA. 3-Oxopropanoate + CoA + NAD+ <=> Acetyl-CoA + CO2 + NADH + H+ (R00705, EC 1.2.1.18, 1.2.1.27). Catalysed by malonate-semialdehyde dehydrogenase (acetylating) / methylmalonate-semialdehyde dehydrogenase: K0J45_04890, K0J45_08470.
* 3-Oxopropanoate => Acetyl-CoA. 3-Oxopropanoate + CoA + NADP+ <=> Acetyl-CoA + CO2 + NADPH + H+ (R00706, EC 1.2.1.18). Catalysed by malonate-semialdehyde dehydrogenase (acetylating) / methylmalonate-semialdehyde dehydrogenase: K0J45_04890, K0J45_08470.
* Glycerone phosphate => D-Glyceraldehyde 3-phosphate. D-Glyceraldehyde 3-phosphate <=> Glycerone phosphate (R01015, EC 5.3.1.1). Catalysed by triosephosphate isomerase (TIM): tpiA (K0J45_14540).
* myo-Inositol 4-phosphate => myo-Inositol. myo-Inositol 4-phosphate + H2O <=> myo-Inositol + Orthophosphate (R01186, EC 3.1.3.25). Catalysed by myo-inositol-1(or 4)-monophosphatase: suhB.

The pathway described above: Inositol phosphate metabolism - Shewanella alkalitolerans
KEGG pathway shns00562
Class: Metabolism > Carbohydrate metabolism
